Organism: Xenopus tropicalis

Inferred computationally, by protein orthology, from the curated human pathway; names of forms and residue numbers follow that pathway's proteins.

Steps:

Step 1. DVL is ubiquitinated by CUL3:KLHL12:RBX1
Reaction: DVL:CUL3:KLHL12:RBX1 + ubiquitin -> ub-DVL:CUL3:KLHL12:RBX1
Location: cytosol
Enzyme or catalyst: DVL:CUL3:KLHL12:RBX1, ubiquitin protein ligase activity (active unit: RBX1) (EC 2.3.2.-)
Where:
  DVL:CUL3:KLHL12:RBX1 = complex of CUL3:KLHL12:RBX1, DVL2
  CUL3:KLHL12:RBX1 = complex of CUL3, RBX1, Ghost homologue of KLHL12
  ubiquitin = any of rps27a(1-76), ubc, uba52
  ub-DVL:CUL3:KLHL12:RBX1 = complex of CUL3:KLHL12:RBX1, ub-DVL2
  ub-DVL2: with ubiquitinylated lysine
Evidence (PubMed): 16547521

Participating genes (6): cul3, dvl2, rbx1, rps27a, uba52, ubc

Name of the pathway: Degradation of DVL
Reactome R-XTR-4641258; GO: negative regulation of canonical Wnt signaling pathway (GO:0090090)

Parent pathway: TCF dependent signaling in response to WNT

Evidence (PubMed): 20006983, 14684739, 22826439, 16547521, 16446366, 11970895